A KEGG organism pathway
Organism: Paenibacillus mucilaginosus KNP414 (Prokaryotes > Bacteria > Bacilli > Paenibacillus)
Projected from a reference pathway through KEGG orthologs, so not all of it need apply to this organism.

Reactions
* L-Tyrosine <=> 3-(4-Hydroxyphenyl)pyruvate. L-Tyrosine + 2-Oxoglutarate <=> 3-(4-Hydroxyphenyl)pyruvate + L-Glutamate (R00734, EC 2.6.1.9). Catalysed by histidinol-phosphate aminotransferase: hisC (KNP414_02798), KNP414_07373.
* 3-Fumarylpyruvate => Pyruvate + Fumarate. 3-Fumarylpyruvate + H2O <=> Fumarate + Pyruvate (R01085, EC 3.7.1.20). Catalysed by fumarylpyruvate hydrolase: KNP414_01574.
* 4-Hydroxyphenylacetate => 3,4-Dihydroxyphenylacetate. 4-Hydroxyphenylacetate + Oxygen + NADH + H+ <=> 3,4-Dihydroxyphenylacetate + NAD+ + H2O (R02698, EC 1.14.14.9). Catalysed by 4-hydroxyphenylacetate 3-monooxygenase: KNP414_04955.
* 3-Hydroxyphenylacetate => 3,4-Dihydroxyphenylacetate. 3-Hydroxyphenylacetate + Oxygen + NADH + H+ <=> 3,4-Dihydroxyphenylacetate + NAD+ + H2O (R03299, EC 1.14.14.9). Catalysed by 4-hydroxyphenylacetate 3-monooxygenase: KNP414_04955.
* 3,4-Dihydroxyphenylethyleneglycol <=> 3,4-Dihydroxymandelaldehyde. 3,4-Dihydroxyphenylethyleneglycol + NAD+ <=> 3,4-Dihydroxymandelaldehyde + NADH + H+ (R04880, EC 1.1.1.1). Catalysed by S-(hydroxymethyl)glutathione dehydrogenase / alcohol dehydrogenase: adhB (KNP414_00819), adhB3 (KNP414_05608), adhB2 (KNP414_05429); acetaldehyde dehydrogenase / alcohol dehydrogenase: adh2 (KNP414_01428).

The pathway described above: Tyrosine metabolism - Paenibacillus mucilaginosus KNP414
KEGG pathway pms00350
Class: Metabolism > Amino acid metabolism
